Glycerophospholipid metabolism in Aromatoleum aromaticum EbN1 (part 2 of 2)
Subsystem of EMBL GEMs Aromatoleum aromaticum EbN1, a genome-scale metabolic model of Aromatoleum aromaticum EbN1. It holds 195 reactions and 27 genes.
The model file names no subsystems; reactions are grouped by the subsystem or pathway that their identifiers have in BiGG, VMH, KEGG or MetaCyc, so a group may be only a fragment of its pathway.

reaction | equation | compartment | EC | gene rule | PMID
GPDDA3: Glycerophosphodiester phosphodiesterase (Glycerophosphoserine) | Glycerophosphoserine + H2O → Glycerol 3-phosphate + H+ + L-Serine | cytosol | 3.1.4.46 | WP_011238366.1 | -
GPDDA4: Glycerophosphodiester phosphodiesterase (Glycerophosphoglycerol) | Glycerophosphoglycerol + H2O → Glycerol + Glycerol 3-phosphate + H+ | cytosol | 3.1.4.46 | WP_011238366.1 | -
GPDDA5: Glycerophosphodiester phosphodiesterase (Glycerophosphoinositol) | Sn-Glycero-3-phospho-1-inositol + H2O → Glycerol 3-phosphate + H+ + Myo-Inositol | cytosol | 3.1.4.44 | WP_011238366.1 | -
LPLIPAL2A120: Lysophospholipase L2 (2-acylglycerophosphotidate, n-C12:0) | 2-dodecanoyl-sn-glycerol 3-phosphate + H2O → Dodecanoate (n-C12:0) + Glycerol 3-phosphate + 2 H+ | cytosol | 3.1.1.5 | - | -
LPLIPAL2A140: Lysophospholipase L2 (2-acylglycerophosphotidate, n-C14:0) | 2-tetradecanoyl-sn-glycerol 3-phosphate + H2O → Glycerol 3-phosphate + 2 H+ + Tetradecanoate (n-C14:0) | cytosol | 3.1.1.5 | - | -
LPLIPAL2A141: Lysophospholipase L2 (2-acylglycerophosphotidate, n-C14:1) | 2-tetradec-7-enoyl-sn-glycerol 3-phosphate + H2O → Glycerol 3-phosphate + 2 H+ + Tetradecenoate (n-C14:1) | cytosol | 3.1.1.5 | - | -
LPLIPAL2A160: Lysophospholipase L2 (2-acylglycerophosphotidate, n-C16:0) | 2-hexadecanoyl-sn-glycerol 3-phosphate + H2O → Glycerol 3-phosphate + 2 H+ + Hexadecanoate (n-C16:0) | cytosol | 3.1.1.5 | - | -
LPLIPAL2A161: Lysophospholipase L2 (2-acylglycerophosphotidate, n-C16:1) | 2-hexadec-9-enoyl-sn-glycerol 3-phosphate + H2O → Glycerol 3-phosphate + 2 H+ + Hexadecenoate (n-C16:1) | cytosol | - | - | -
LPLIPAL2A180: Lysophospholipase L2 (2-acylglycerophosphotidate, n-C18:0) | 2-octadecanoyl-sn-glycerol 3-phosphate + H2O → Glycerol 3-phosphate + 2 H+ + Octadecanoate (n-C18:0) | cytosol | 3.1.1.5 | - | -
LPLIPAL2A181: Lysophospholipase L2 (2-acylglycerophosphotidate, n-C18:1) | 2-octadec-11-enoyl-sn-glycerol 3-phosphate + H2O → Glycerol 3-phosphate + 2 H+ + Octadecenoate (n-C18:1) | cytosol | - | - | -
PGPP120pp: Phosphatidylglycerol phosphate phosphatase (periplasm, n-C14:0) | H2O + Phosphatidylglycerophosphate (didodecanoyl, n-C12:0) → Phosphatidylglycerol (didodecanoyl, n-C12:0) + Phosphate | periplasm | 3.1.3.27 | WP_011254692.1 or WP_041647110.1 | -
CLPNS120pp: Cardiolipin synthase (periplasmic, n-C12:0) | 2 Phosphatidylglycerol (didodecanoyl, n-C12:0) ⇌ Cardiolipin (tetradodecanoyl, n-C12:0) + Glycerol | periplasm | - | WP_011236139.1 or WP_011238149.1 or WP_011239727.1 or WP_011239736.1 | -
CLPNH120pp: Cardiolipin hydrolase (periplasm, n-C12:0) | Cardiolipin (tetradodecanoyl, n-C12:0) + H2O → H+ + 1,2-didodecanoyl-sn-glycerol 3-phosphate + Phosphatidylglycerol (didodecanoyl, n-C12:0) | periplasm | - | - | -
PLIPA1A120pp: Phospholipase A1 (phosphatidate, n-C12:0) (periplasm) | H2O + 1,2-didodecanoyl-sn-glycerol 3-phosphate → 2-dodecanoyl-sn-glycerol 3-phosphate + Dodecanoate (n-C12:0) | periplasm | 3.1.1.32 | WP_041646302.1 | -
PLIPA2A120pp: Phospholipase A2 (phosphatidate, n-C12:0) (periplasm) | H2O + 1,2-didodecanoyl-sn-glycerol 3-phosphate → 1-dodecanoyl-sn-glycerol 3-phosphate + Dodecanoate (n-C12:0) + H+ | periplasm | 3.1.1.4 | WP_041646302.1 | -
LPLIPAL1A120pp: Lysophospholipase L1 (2-acylglycerophosphotidate, n-C12:0) (periplasm) | 1-dodecanoyl-sn-glycerol 3-phosphate + H2O → Dodecanoate (n-C12:0) + Glycerol 3-phosphate + H+ | periplasm | 3.1.1.5 | WP_011239665.1 | -
PLIPA1G120pp: Phospholipase A1 (phosphatidylglycerol, n-C12:0) (periplasm) | H2O + Phosphatidylglycerol (didodecanoyl, n-C12:0) → 2-Acyl-sn-glycero-3-phosphoglycerol (n-C12:0) + Dodecanoate (n-C12:0) + H+ | periplasm | - | WP_041646302.1 | -
PLIPA2G120pp: Phospholipase A2 (phosphatidylglycerol, n-C12:0) (periplasm) | H2O + Phosphatidylglycerol (didodecanoyl, n-C12:0) → 1-Acyl-sn-glycero-3-phosphoglycerol (n-C12:0) + Dodecanoate (n-C12:0) + H+ | periplasm | - | WP_041646302.1 | -
LPLIPAL1G120pp: Lysophospholipase L1 (2-acylglycerophosphoglycerol, n-C12:0) (periplasm) | 1-Acyl-sn-glycero-3-phosphoglycerol (n-C12:0) + H2O → Dodecanoate (n-C12:0) + Glycerophosphoglycerol + H+ | periplasm | - | WP_011239665.1 | -
CLPNS140pp: Cardiolipin synthase (periplasmic, n-C14:0) | 2 Phosphatidylglycerol (ditetradecanoyl, n-C14:0) ⇌ Cardiolipin (tetratetradecanoyl, n-C14:0) + Glycerol | periplasm | - | WP_011236139.1 or WP_011238149.1 or WP_011239736.1 | -
CLPNH140pp: Cardiolipin hydrolase (periplasm, n-C14:0) | Cardiolipin (tetratetradecanoyl, n-C14:0) + H2O → H+ + 1,2-ditetradecanoyl-sn-glycerol 3-phosphate + Phosphatidylglycerol (ditetradecanoyl, n-C14:0) | periplasm | - | - | -
PLIPA1A140pp: Phospholipase A1 (phosphatidate, n-C14:0) (periplasm) | H2O + 1,2-ditetradecanoyl-sn-glycerol 3-phosphate → 2-tetradecanoyl-sn-glycerol 3-phosphate + Tetradecanoate (n-C14:0) | periplasm | 3.1.1.32 | WP_041646302.1 | -
PLIPA2A140pp: Phospholipase A2 (phosphatidate, n-C14:0) (periplasm) | H2O + 1,2-ditetradecanoyl-sn-glycerol 3-phosphate → 1-tetradecanoyl-sn-glycerol 3-phosphate + H+ + Tetradecanoate (n-C14:0) | periplasm | 3.1.1.4 | WP_041646302.1 | -
LPLIPAL1A140pp: Lysophospholipase L1 (2-acylglycerophosphotidate, n-C14:0) (periplasm) | 1-tetradecanoyl-sn-glycerol 3-phosphate + H2O → Glycerol 3-phosphate + H+ + Tetradecanoate (n-C14:0) | periplasm | 3.1.1.5 | WP_011239665.1 | -
PLIPA1G140pp: Phospholipase A1 (phosphatidylglycerol, n-C14:0) (periplasm) | H2O + Phosphatidylglycerol (ditetradecanoyl, n-C14:0) → 2-Acyl-sn-glycero-3-phosphoglycerol (n-C14:0) + H+ + Tetradecanoate (n-C14:0) | periplasm | - | WP_041646302.1 | -
PLIPA2G140pp: Phospholipase A2 (phosphatidylglycerol, n-C14:0) (periplasm) | H2O + Phosphatidylglycerol (ditetradecanoyl, n-C14:0) → 1-Acyl-sn-glycero-3-phosphoglycerol (n-C14:0) + H+ + Tetradecanoate (n-C14:0) | periplasm | - | WP_041646302.1 | -
LPLIPAL1G140pp: Lysophospholipase L1 (2-acylglycerophosphoglycerol, n-C14:0) (periplasm) | 1-Acyl-sn-glycero-3-phosphoglycerol (n-C14:0) + H2O → Glycerophosphoglycerol + H+ + Tetradecanoate (n-C14:0) | periplasm | - | WP_011239665.1 | -
CLPNS141pp: Cardiolipin synthase (periplasmic, n-C14:1) | 2 Phosphatidylglycerol (ditetradec-7-enoyl, n-C14:1) ⇌ Cardiolipin (tetratetradec-7-enoyl, n-C14:1) + Glycerol | periplasm | - | WP_011236139.1 or WP_011238149.1 or WP_011239736.1 | -
CLPNH141pp: Cardiolipin hydrolase (periplasm, n-C14:1) | Cardiolipin (tetratetradec-7-enoyl, n-C14:1) + H2O → H+ + 1,2-ditetradec-7-enoyl-sn-glycerol 3-phosphate + Phosphatidylglycerol (ditetradec-7-enoyl, n-C14:1) | periplasm | - | - | -
PLIPA1A141pp: Phospholipase A1 (phosphatidate, n-C14:1) (periplasm) | H2O + 1,2-ditetradec-7-enoyl-sn-glycerol 3-phosphate → 2-tetradec-7-enoyl-sn-glycerol 3-phosphate + Tetradecenoate (n-C14:1) | periplasm | 3.1.1.32 | WP_041646302.1 | -
PLIPA2A141pp: Phospholipase A2 (phosphatidate, n-C14:1) (periplasm) | H2O + 1,2-ditetradec-7-enoyl-sn-glycerol 3-phosphate → 1-tetradec-7-enoyl-sn-glycerol 3-phosphate + H+ + Tetradecenoate (n-C14:1) | periplasm | 3.1.1.4 | WP_041646302.1 | -
LPLIPAL1A141pp: Lysophospholipase L1 (2-acylglycerophosphotidate, n-C14:1) (periplasm) | 1-tetradec-7-enoyl-sn-glycerol 3-phosphate + H2O → Glycerol 3-phosphate + H+ + Tetradecenoate (n-C14:1) | periplasm | 3.1.1.5 | WP_011239665.1 | -
PLIPA1G141pp: Phospholipase A1 (phosphatidylglycerol, n-C14:1) (periplasm) | H2O + Phosphatidylglycerol (ditetradec-7-enoyl, n-C14:1) → 2-Acyl-sn-glycero-3-phosphoglycerol (n-C14:1) + H+ + Tetradecenoate (n-C14:1) | periplasm | - | WP_041646302.1 | -
PLIPA2G141pp: Phospholipase A2 (phosphatidylglycerol, n-C14:1) (periplasm) | H2O + Phosphatidylglycerol (ditetradec-7-enoyl, n-C14:1) → 1-Acyl-sn-glycero-3-phosphoglycerol (n-C14:1) + H+ + Tetradecenoate (n-C14:1) | periplasm | - | WP_041646302.1 | -
LPLIPAL1G141pp: Lysophospholipase L1 (2-acylglycerophosphoglycerol, n-C14:1) (periplasm) | 1-Acyl-sn-glycero-3-phosphoglycerol (n-C14:1) + H2O → Glycerophosphoglycerol + H+ + Tetradecenoate (n-C14:1) | periplasm | - | WP_011239665.1 | -
CLPNS160pp: Cardiolipin synthase (periplasmic, n-C16:0) | 2 Phosphatidylglycerol (dihexadecanoyl, n-C16:0) ⇌ Cardiolipin (tetrahexadecanoyl, n-C16:0) + Glycerol | periplasm | - | WP_011236139.1 or WP_011238149.1 or WP_011239727.1 or WP_011239736.1 | -
CLPNH160pp: Cardiolipin hydrolase (periplasm, n-C16:0) | Cardiolipin (tetrahexadecanoyl, n-C16:0) + H2O → H+ + 1,2-dihexadecanoyl-sn-glycerol 3-phosphate + Phosphatidylglycerol (dihexadecanoyl, n-C16:0) | periplasm | - | - | -
PLIPA1A160pp: Phospholipase A1 (phosphatidate, n-C16:0) (periplasm) | H2O + 1,2-dihexadecanoyl-sn-glycerol 3-phosphate → 2-hexadecanoyl-sn-glycerol 3-phosphate + Hexadecanoate (n-C16:0) | periplasm | 3.1.1.32 | WP_041646302.1 | -
PLIPA2A160pp: Phospholipase A2 (phosphatidate, n-C16:0) (periplasm) | H2O + 1,2-dihexadecanoyl-sn-glycerol 3-phosphate → 1-hexadecanoyl-sn-glycerol 3-phosphate + H+ + Hexadecanoate (n-C16:0) | periplasm | 3.1.1.4 | WP_041646302.1 | -
LPLIPAL1A160pp: Lysophospholipase L1 (2-acylglycerophosphotidate, n-C16:0) (periplasm) | 1-hexadecanoyl-sn-glycerol 3-phosphate + H2O → Glycerol 3-phosphate + H+ + Hexadecanoate (n-C16:0) | periplasm | 3.1.1.5 | WP_011239665.1 | -
PLIPA1G160pp: Phospholipase A1 (phosphatidylglycerol, n-C16:0) (periplasm) | H2O + Phosphatidylglycerol (dihexadecanoyl, n-C16:0) → 2-Acyl-sn-glycero-3-phosphoglycerol (n-C16:0) + H+ + Hexadecanoate (n-C16:0) | periplasm | - | WP_041646302.1 | -
PLIPA2G160pp: Phospholipase A2 (phosphatidylglycerol, n-C16:0) (periplasm) | H2O + Phosphatidylglycerol (dihexadecanoyl, n-C16:0) → 1-Acyl-sn-glycero-3-phosphoglycerol (n-C16:0) + H+ + Hexadecanoate (n-C16:0) | periplasm | - | WP_041646302.1 | -
LPLIPAL1G160pp: Lysophospholipase L1 (2-acylglycerophosphoglycerol, n-C16:0) (periplasm) | 1-Acyl-sn-glycero-3-phosphoglycerol (n-C16:0) + H2O → Glycerophosphoglycerol + H+ + Hexadecanoate (n-C16:0) | periplasm | - | WP_011239665.1 | -
CLPNS161pp: Cardiolipin synthase (periplasmic, n-C16:1) | 2 Phosphatidylglycerol (dihexadec-9-enoyl, n-C16:1) ⇌ Cardiolipin (tetrahexadec-9-enoyl, n-C16:1) + Glycerol | periplasm | - | WP_011236139.1 or WP_011238149.1 or WP_011239727.1 or WP_011239736.1 | -
CLPNH161pp: Cardiolipin hydrolase (periplasm, n-C16:1) | Cardiolipin (tetrahexadec-9-enoyl, n-C16:1) + H2O → H+ + 1,2-dihexadec-9-enoyl-sn-glycerol 3-phosphate + Phosphatidylglycerol (dihexadec-9-enoyl, n-C16:1) | periplasm | - | - | -
PLIPA1A161pp: Phospholipase A1 (phosphatidate, n-C16:1) (periplasm) | H2O + 1,2-dihexadec-9-enoyl-sn-glycerol 3-phosphate → 2-hexadec-9-enoyl-sn-glycerol 3-phosphate + Hexadecenoate (n-C16:1) | periplasm | - | WP_041646302.1 | -
PLIPA2A161pp: Phospholipase A2 (phosphatidate, n-C16:1) (periplasm) | H2O + 1,2-dihexadec-9-enoyl-sn-glycerol 3-phosphate → 1-hexadec-9-enoyl-sn-glycerol 3-phosphate + H+ + Hexadecenoate (n-C16:1) | periplasm | - | WP_041646302.1 | -
LPLIPAL1A161pp: Lysophospholipase L1 (2-acylglycerophosphotidate, n-C16:1) (periplasm) | 1-hexadec-9-enoyl-sn-glycerol 3-phosphate + H2O → Glycerol 3-phosphate + H+ + Hexadecenoate (n-C16:1) | periplasm | - | WP_011239665.1 | -
PLIPA1G161pp: Phospholipase A1 (phosphatidylglycerol, n-C16:1) (periplasm) | H2O + Phosphatidylglycerol (dihexadec-9-enoyl, n-C16:1) → 2-Acyl-sn-glycero-3-phosphoglycerol (n-C16:1) + H+ + Hexadecenoate (n-C16:1) | periplasm | - | WP_041646302.1 | -
PLIPA2G161pp: Phospholipase A2 (phosphatidylglycerol, n-C16:1) (periplasm) | H2O + Phosphatidylglycerol (dihexadec-9-enoyl, n-C16:1) → 1-Acyl-sn-glycero-3-phosphoglycerol (n-C16:1) + H+ + Hexadecenoate (n-C16:1) | periplasm | - | WP_041646302.1 | -
LPLIPAL1G161pp: Lysophospholipase L1 (2-acylglycerophosphoglycerol, n-C16:1) (periplasm) | 1-Acyl-sn-glycero-3-phosphoglycerol (n-C16:1) + H2O → Glycerophosphoglycerol + H+ + Hexadecenoate (n-C16:1) | periplasm | - | WP_011239665.1 | -
CLPNS180pp: Cardiolipin synthase (periplasmic, n-C18:0) | 2 Phosphatidylglycerol (dioctadecanoyl, n-C18:0) ⇌ Cardiolipin (tetraoctadecanoyl, n-C18:0) + Glycerol | periplasm | - | WP_011236139.1 or WP_011238149.1 or WP_011239727.1 or WP_011239736.1 | -
CLPNH180pp: Cardiolipin hydrolase (periplasm, n-C18:0) | Cardiolipin (tetraoctadecanoyl, n-C18:0) + H2O → H+ + 1,2-dioctadecanoyl-sn-glycerol 3-phosphate + Phosphatidylglycerol (dioctadecanoyl, n-C18:0) | periplasm | - | - | -
PLIPA1A180pp: Phospholipase A1 (phosphatidate, n-C18:0) (periplasm) | H2O + 1,2-dioctadecanoyl-sn-glycerol 3-phosphate → 2-octadecanoyl-sn-glycerol 3-phosphate + Octadecanoate (n-C18:0) | periplasm | 3.1.1.32 | WP_041646302.1 | -
PLIPA2A180pp: Phospholipase A2 (phosphatidate, n-C18:0) (periplasm) | H2O + 1,2-dioctadecanoyl-sn-glycerol 3-phosphate → 1-octadecanoyl-sn-glycerol 3-phosphate + H+ + Octadecanoate (n-C18:0) | periplasm | 3.1.1.4 | WP_041646302.1 | -
LPLIPAL1A180pp: Lysophospholipase L1 (2-acylglycerophosphotidate, n-C18:0) (periplasm) | 1-octadecanoyl-sn-glycerol 3-phosphate + H2O → Glycerol 3-phosphate + H+ + Octadecanoate (n-C18:0) | periplasm | 3.1.1.5 | WP_011239665.1 | -
PLIPA1G180pp: Phospholipase A1 (phosphatidylglycerol, n-C18:0) (periplasm) | H2O + Phosphatidylglycerol (dioctadecanoyl, n-C18:0) → 2-Acyl-sn-glycero-3-phosphoglycerol (n-C18:0) + H+ + Octadecanoate (n-C18:0) | periplasm | - | WP_041646302.1 | -
PLIPA2G180pp: Phospholipase A2 (phosphatidylglycerol, n-C18:0) (periplasm) | H2O + Phosphatidylglycerol (dioctadecanoyl, n-C18:0) → 1-Acyl-sn-glycero-3-phosphoglycerol (n-C18:0) + H+ + Octadecanoate (n-C18:0) | periplasm | - | WP_041646302.1 | -
LPLIPAL1G180pp: Lysophospholipase L1 (2-acylglycerophosphoglycerol, n-C18:0) (periplasm) | 1-Acyl-sn-glycero-3-phosphoglycerol (n-C18:0) + H2O → Glycerophosphoglycerol + H+ + Octadecanoate (n-C18:0) | periplasm | - | WP_011239665.1 | -
CLPNS181pp: Cardiolipin synthase (periplasmic, n-C18:1) | 2 Phosphatidylglycerol (dioctadec-11-enoyl, n-C18:1) ⇌ Cardiolipin (tetraoctadec-11-enoyl, n-C18:1) + Glycerol | periplasm | - | WP_011236139.1 or WP_011238149.1 or WP_011239727.1 or WP_011239736.1 | -
CLPNH181pp: Cardiolipin hydrolase (periplasm, n-C18:1) | Cardiolipin (tetraoctadec-11-enoyl, n-C18:1) + H2O → H+ + 1,2-dioctadec-11-enoyl-sn-glycerol 3-phosphate + Phosphatidylglycerol (dioctadec-11-enoyl, n-C18:1) | periplasm | - | - | -
PLIPA1A181pp: Phospholipase A1 (phosphatidate, n-C18:1) (periplasm) | H2O + 1,2-dioctadec-11-enoyl-sn-glycerol 3-phosphate → 2-octadec-11-enoyl-sn-glycerol 3-phosphate + Octadecenoate (n-C18:1) | periplasm | - | WP_041646302.1 | -
PLIPA2A181pp: Phospholipase A2 (phosphatidate, n-C18:1) (periplasm) | H2O + 1,2-dioctadec-11-enoyl-sn-glycerol 3-phosphate → 1-octadec-11-enoyl-sn-glycerol 3-phosphate + H+ + Octadecenoate (n-C18:1) | periplasm | - | WP_041646302.1 | -
LPLIPAL1A181pp: Lysophospholipase L1 (2-acylglycerophosphotidate, n-C18:1) (periplasm) | 1-octadec-11-enoyl-sn-glycerol 3-phosphate + H2O → Glycerol 3-phosphate + H+ + Octadecenoate (n-C18:1) | periplasm | - | WP_011239665.1 | -
PLIPA1G181pp: Phospholipase A1 (phosphatidylglycerol, n-C18:1) (periplasm) | H2O + Phosphatidylglycerol (dioctadec-11-enoyl, n-C18:1) → 2-Acyl-sn-glycero-3-phosphoglycerol (n-C18:1) + H+ + Octadecenoate (n-C18:1) | periplasm | - | WP_041646302.1 | -
PLIPA2G181pp: Phospholipase A2 (phosphatidylglycerol, n-C18:1) (periplasm) | H2O + Phosphatidylglycerol (dioctadec-11-enoyl, n-C18:1) → 1-Acyl-sn-glycero-3-phosphoglycerol (n-C18:1) + H+ + Octadecenoate (n-C18:1) | periplasm | - | WP_041646302.1 | -
LPLIPAL1G181pp: Lysophospholipase L1 (2-acylglycerophosphoglycerol, n-C18:1) (periplasm) | 1-Acyl-sn-glycero-3-phosphoglycerol (n-C18:1) + H2O → Glycerophosphoglycerol + H+ + Octadecenoate (n-C18:1) | periplasm | - | WP_011239665.1 | -
PGPP140pp: Phosphatidylglycerol phosphate phosphatase (periplasm, n-C14:0) | H2O + Phosphatidylglycerophosphate (ditetradecanoyl, n-C14:0) → Phosphatidylglycerol (ditetradecanoyl, n-C14:0) + Phosphate | periplasm | - | WP_011254692.1 | -
PGPP141pp: Phosphatidylglycerol phosphate phosphatase (periplasm, n-C14:1) | H2O + Phosphatidylglycerophosphate (ditetradec-7-enoyl, n-C14:1) → Phosphatidylglycerol (ditetradec-7-enoyl, n-C14:1) + Phosphate | periplasm | - | WP_011254692.1 | -
PGPP160pp: Phosphatidylglycerol phosphate phosphatase (periplasm, n-C16:0) | H2O + Phosphatidylglycerophosphate (dihexadecanoyl, n-C16:0) → Phosphatidylglycerol (dihexadecanoyl, n-C16:0) + Phosphate | periplasm | 3.1.3.27 | WP_011254692.1 or WP_041647110.1 | -
PGPP161pp: Phosphatidylglycerol phosphate phosphatase (periplasm, n-C16:1) | H2O + Phosphatidylglycerophosphate (dihexadec-9-enoyl, n-C16:1) → Phosphatidylglycerol (dihexadec-9-enoyl, n-C16:1) + Phosphate | periplasm | 3.1.3.27 | WP_011254692.1 or WP_041647110.1 | -
PGPP180pp: Phosphatidylglycerol phosphate phosphatase (periplasm, n-C18:0) | H2O + Phosphatidylglycerophosphate (dioctadecanoyl, n-C18:0) → Phosphatidylglycerol (dioctadecanoyl, n-C18:0) + Phosphate | periplasm | 3.1.3.27 | WP_011254692.1 or WP_041647110.1 | -
PGPP181pp: Phosphatidylglycerol phosphate phosphatase (periplasm, n-C18:1) | H2O + Phosphatidylglycerophosphate (dioctadec-11-enoyl, n-C18:1) → Phosphatidylglycerol (dioctadec-11-enoyl, n-C18:1) + Phosphate | periplasm | 3.1.3.27 | WP_011254692.1 or WP_041647110.1 | -
PLIPA1E120pp: Phospholipase A1 (phosphatidylethanolamine, n-C12:0) (periplasm) | H2O + Phosphatidylethanolamine (didodecanoyl, n-C12:0) → 2-Acyl-sn-glycero-3-phosphoethanolamine (n-C12:0) + Dodecanoate (n-C12:0) + H+ | periplasm | - | WP_041646302.1 | -
PLIPA1E140pp: Phospholipase A1 (phosphatidylethanolamine, n-C14:0) (periplasm) | H2O + Phosphatidylethanolamine (ditetradecanoyl, n-C14:0) → 2-Acyl-sn-glycero-3-phosphoethanolamine (n-C14:0) + H+ + Tetradecanoate (n-C14:0) | periplasm | - | WP_041646302.1 | -
PLIPA1E141pp: Phospholipase A1 (phosphatidylethanolamine, n-C14:1) (periplasm) | H2O + Phosphatidylethanolamine (ditetradec-7-enoyl, n-C14:1) → 2-Acyl-sn-glycero-3-phosphoethanolamine (n-C14:1) + H+ + Tetradecenoate (n-C14:1) | periplasm | - | WP_041646302.1 | -
PLIPA1E160pp: Phospholipase A1 (phosphatidylethanolamine, n-C16:0) (periplasm) | H2O + Phosphatidylethanolamine (dihexadecanoyl, n-C16:0) → 2-Acyl-sn-glycero-3-phosphoethanolamine (n-C16:0) + H+ + Hexadecanoate (n-C16:0) | periplasm | 3.1.1.32 | WP_041646302.1 | -
PLIPA1E161pp: Phospholipase A1 (phosphatidylethanolamine, n-C16:1) (periplasm) | H2O + Phosphatidylethanolamine (dihexadec-9enoyl, n-C16:1) → 2-Acyl-sn-glycero-3-phosphoethanolamine (n-C16:1) + H+ + Hexadecenoate (n-C16:1) | periplasm | - | WP_041646302.1 | -
PLIPA1E180pp: Phospholipase A1 (phosphatidylethanolamine, n-C18:0) (periplasm) | H2O + Phosphatidylethanolamine (dioctadecanoyl, n-C18:0) → 2-Acyl-sn-glycero-3-phosphoethanolamine (n-C18:0) + H+ + Octadecanoate (n-C18:0) | periplasm | 3.1.1.32 | WP_041646302.1 | -
PLIPA1E181pp: Phospholipase A1 (phosphatidylethanolamine, n-C18:1) (periplasm) | H2O + Phosphatidylethanolamine (dioctadec-11-enoyl, n-C18:1) → 2-Acyl-sn-glycero-3-phosphoethanolamine (n-C18:1) + H+ + Octadecenoate (n-C18:1) | periplasm | - | WP_041646302.1 | -
PLIPA2E120pp: Phospholipase A2 (phosphatidylethanolamine, n-C12:0) (periplasm) | H2O + Phosphatidylethanolamine (didodecanoyl, n-C12:0) → 1-Acyl-sn-glycero-3-phosphoethanolamine (n-C12:0) + Dodecanoate (n-C12:0) + H+ | periplasm | - | WP_041646302.1 | -
LPLIPAL1E120pp: Lysophospholipase L1 (2-acylglycerophosphoethanolamine, n-C12:0) (periplasm) | 1-Acyl-sn-glycero-3-phosphoethanolamine (n-C12:0) + H2O → Dodecanoate (n-C12:0) + Sn-Glycero-3-phosphoethanolamine + H+ | periplasm | - | WP_011239665.1 | -
PLIPA2E140pp: Phospholipase A2 (phosphatidylethanolamine, n-C14:0) (periplasm) | H2O + Phosphatidylethanolamine (ditetradecanoyl, n-C14:0) → 1-Acyl-sn-glycero-3-phosphoethanolamine (n-C14:0) + H+ + Tetradecanoate (n-C14:0) | periplasm | - | WP_041646302.1 | -
LPLIPAL1E140pp: Lysophospholipase L1 (2-acylglycerophosphoethanolamine, n-C14:0) (periplasm) | 1-Acyl-sn-glycero-3-phosphoethanolamine (n-C14:0) + H2O → Sn-Glycero-3-phosphoethanolamine + H+ + Tetradecanoate (n-C14:0) | periplasm | - | WP_011239665.1 | -
PLIPA2E141pp: Phospholipase A2 (phosphatidylethanolamine, n-C14:1) (periplasm) | H2O + Phosphatidylethanolamine (ditetradec-7-enoyl, n-C14:1) → 1-Acyl-sn-glycero-3-phosphoethanolamine (n-C14:1) + H+ + Tetradecenoate (n-C14:1) | periplasm | - | WP_041646302.1 | -
LPLIPAL1E141pp: Lysophospholipase L1 (2-acylglycerophosphoethanolamine, n-C14:1) (periplasm) | 1-Acyl-sn-glycero-3-phosphoethanolamine (n-C14:1) + H2O → Sn-Glycero-3-phosphoethanolamine + H+ + Tetradecenoate (n-C14:1) | periplasm | - | WP_011239665.1 | -
PLIPA2E160pp: Phospholipase A2 (phosphatidylethanolamine, n-C16:0) (periplasm) | H2O + Phosphatidylethanolamine (dihexadecanoyl, n-C16:0) → 1-Acyl-sn-glycero-3-phosphoethanolamine (n-C16:0) + H+ + Hexadecanoate (n-C16:0) | periplasm | - | WP_041646302.1 | -
LPLIPAL1E160pp: Lysophospholipase L1 (2-acylglycerophosphoethanolamine, n-C16:0) (periplasm) | 1-Acyl-sn-glycero-3-phosphoethanolamine (n-C16:0) + H2O → Sn-Glycero-3-phosphoethanolamine + H+ + Hexadecanoate (n-C16:0) | periplasm | - | WP_011239665.1 | -
PLIPA2E161pp: Phospholipase A2 (phosphatidylethanolamine, n-C16:1) (periplasm) | H2O + Phosphatidylethanolamine (dihexadec-9enoyl, n-C16:1) → 1-Acyl-sn-glycero-3-phosphoethanolamine (n-C16:1) + H+ + Hexadecenoate (n-C16:1) | periplasm | - | WP_041646302.1 | -
LPLIPAL1E161pp: Lysophospholipase L1 (2-acylglycerophosphoethanolamine, n-C16:1) (periplasm) | 1-Acyl-sn-glycero-3-phosphoethanolamine (n-C16:1) + H2O → Sn-Glycero-3-phosphoethanolamine + H+ + Hexadecenoate (n-C16:1) | periplasm | - | WP_011239665.1 | -
PLIPA2E180pp: Phospholipase A2 (phosphatidylethanolamine, n-C18:0) (periplasm) | H2O + Phosphatidylethanolamine (dioctadecanoyl, n-C18:0) → 1-Acyl-sn-glycero-3-phosphoethanolamine (n-C18:0) + H+ + Octadecanoate (n-C18:0) | periplasm | - | WP_041646302.1 | -
LPLIPAL1E180pp: Lysophospholipase L1 (2-acylglycerophosphoethanolamine, n-C18:0) (periplasm) | 1-Acyl-sn-glycero-3-phosphoethanolamine (n-C18:0) + H2O → Sn-Glycero-3-phosphoethanolamine + H+ + Octadecanoate (n-C18:0) | periplasm | - | WP_011239665.1 | -
PLIPA2E181pp: Phospholipase A2 (phosphatidylethanolamine, n-C18:1) (periplasm) | H2O + Phosphatidylethanolamine (dioctadec-11-enoyl, n-C18:1) → 1-Acyl-sn-glycero-3-phosphoethanolamine (n-C18:1) + H+ + Octadecenoate (n-C18:1) | periplasm | - | WP_041646302.1 | -
LPLIPAL1E181pp: Lysophospholipase L1 (2-acylglycerophosphoethanolamine, n-C18:1) (periplasm) | 1-Acyl-sn-glycero-3-phosphoethanolamine (n-C18:1) + H2O → Sn-Glycero-3-phosphoethanolamine + H+ + Octadecenoate (n-C18:1) | periplasm | - | WP_011239665.1 | -